One subsystem of EMBL GEMs Azohydromonas lata NBRC 102462, a genome-scale metabolic model of Azohydromonas lata NBRC 102462: 3 reactions and 1 gene.
The model file names no subsystems; reactions are grouped by the subsystem or pathway that their identifiers have in BiGG, VMH, KEGG or MetaCyc, so a group may be only a fragment of its pathway.

reaction | equation | compartment | EC | gene rule | PMID
FMN reductase  NADPH dependent | FMN + H+ + Nicotinamide adenine dinucleotide phosphate - reduced => Nicotinamide adenine dinucleotide phosphate + Flavin mononucleotide reduced | cytosol | - | - | -
Menaquinol oxidase  71 protons | 2 H+ [cytosol] + 0.5 O2 [cytosol] + Menaquinol 7 [cytosol] => H2O [cytosol] + 2 H+ [extracellular space] + Menaquinone 7 [cytosol] | several | - | - | -
NADH dehydrogenase  Menaquinone 7  no proton | H+ + Nicotinamide adenine dinucleotide - reduced + Menaquinone 7 => Nicotinamide adenine dinucleotide + Menaquinol 7 | cytosol | - | WP_066341560.1 | -

Subsystem: Membrane bioenergetics